Organism: Ferrovum myxofaciens. Proteins placed by automatic annotation (unreviewed entries).

Sub-pathway: sulfite from sulfate
Step 1 of 3: sulfate adenylyltransferase (EC 2.7.7.4). Genes: cysD_2 (FEMY_17580, A0A149VWU4)
  sulfate + ATP + H(+) = adenosine 5'-phosphosulfate + diphosphate [RHEA:18133]
Step 1 of 3: sulfate adenylyltransferase (EC 2.7.7.4); adenylyl-sulfate kinase (EC 2.7.1.25). Genes: cysNC_2 (FEMY_17570, A0A149VWW6)
  sulfate + ATP + H(+) = adenosine 5'-phosphosulfate + diphosphate [RHEA:18133]
  adenosine 5'-phosphosulfate + ATP = 3'-phosphoadenylyl sulfate + ADP + H(+) [RHEA:24152]

Pathway: hydrogen sulfide biosynthesis (sulfur metabolism) in Ferrovum myxofaciens.
